daphnetin modification

Organism: Catharanthus roseus
Source: CroseusCyc enzyme list, placed on PMN pathways by enzyme name (computationally predicted pathway/genome database)

Reaction steps:
1. daphnetin + D-glucopyranose => daphnetin-8-glucoside + H2O (EC 2.4.1.-; RXN-13454)
   no enzyme is linked to this step in the database
2. UDP-α-D-glucose + daphnetin => UDP + 4-O- β -D-glucosyl-daphnetin + H+ (EC 2.4.1.126; RXN-13450)
   no enzyme is linked to this step in the database
3. S-adenosyl-L-methionine + daphnetin => S-adenosyl-L-homocysteine + 7-hydroxy-8-methoxycoumarin + H+ (EC 2.1.1.-; RXN-13448)
   no enzyme is linked to this step in the database
4. UDP-α-D-glucose + daphnetin => UDP + 3-O-β-D-glucosyl-daphnetin + H+ (EC 2.4.1.91; RXN-13452)
   enzyme: daphnetin 3-O-glucosyltransferase, encoded by CRO_114624, CRO_120490, CRO_107886, CRO_132147

Genes (4): CRO_114624, CRO_120490, CRO_107886, CRO_132147

Identifier: PWY-7055
Pathway class: Coumarins Biosynthesis
Linked pathways: daphnetin -> daphnin interconversion
Expected taxonomic range: Spermatophyta
Expected taxonomic range: Spermatophyta
References: PMID 18487633, 12480941, 10403826

Summary (from the reference record of this pathway):
Simple hydroxylated and methoxylated coumarins are widely distributed in plants as well as in microorganisms and animals. Contrary to that the more complex coumarins (e.g. bicoumarins) are often highly specific for certain plant families with only limited knowledge about their metabolic scope or physiological functions. Among the estimated 1000 natural occurring coumarins so far only a minority could be linked to metabolic activities in plants such as growth and development processes, or acting as peroxyl radical scavengers [PMID 12480941] and defense agents. Daphnetin (7,8-dihydroxycoumarin), the aglycone of daphnin, has been first isolated and characterized in Hydrangea macrophylla and later on shown to be present in other plant families as well (e.g. ). Daphnetin has been reported to undergo a variety of metabolic modifications. Besides position specific glycosylation in ring position 3 ([PMID 18487633]), 4 (), 7 () and 8 ( () daphnetin was also the exclusive substrate for a O-methyltransferase forming 7-hydroxy-8-methoxycoumarin (hydrangetin) ([PMID 12480941]). Interestingly, daphnetin had also been reported as a protein kinase inhibitor ([PMID 10403826]). The fact that its methoxylation modulated the kinase inhibition and as a result influenced cold acclimation and photosystem II excitation pressure in rye ([PMID 12480941]) has been discussed as a hormone-like signaling event () which has not been reported for coumarins before.
